# Secondary metabolism > terpenoids > carotenoid biosynthesis > xanthophylls > carotenoid hydroxylase activities > carotenoid beta-ring hydroxylase (BCH)

Organism: Avicennia marina
Source: MapMan bin assignment (PLAZA 5.0)

Genes assigned to this bin (2):
- MSTRG.27088
- MSTRG.8476

Identifier: 9.1.6.2.1.1
Parent bin: Secondary metabolism > terpenoids > carotenoid biosynthesis > xanthophylls > carotenoid hydroxylase activities
